One subsystem of EMBL GEMs Geobacter uraniireducens Rf4, a genome-scale metabolic model of Geobacter uraniireducens Rf4: 22 reactions and 32 genes.
The model file names no subsystems; reactions are grouped by the subsystem or pathway that their identifiers have in BiGG, VMH, KEGG or MetaCyc, so a group may be only a fragment of its pathway.

reaction | equation | compartment | EC | gene rule | PMID
3-deoxy-D-arabino-heptulosonate 7-phosphate synthetase | D-Erythrose 4-phosphate + H2O + Phosphoenolpyruvate -> 2-Dehydro-3-deoxy-D-arabino-heptonate 7-phosphate + Phosphate | cytosol | 2.5.1.54 | WP_011936974.1 or WP_011938638.1 or WP_011941075.1 | -
3-dehydroquinate synthase | 2-Dehydro-3-deoxy-D-arabino-heptonate 7-phosphate -> 3-Dehydroquinate + Phosphate | cytosol | 4.2.3.4 | WP_011938715.1 | -
3-dehydroquinate dehydratase, irreversible | 3-Dehydroquinate -> 3-Dehydroshikimate + H2O | cytosol | 4.2.1.10 | WP_011938718.1 | -
Shikimate dehydrogenase | 3-Dehydroshikimate + H+ + NADPH <-> NADP+ + Shikimate | cytosol | 1.1.1.282 | WP_011939533.1 | -
Shikimate kinase | ATP + Shikimate -> ADP + H+ + Shikimate 5-phosphate | cytosol | 2.7.1.71 | WP_011938714.1 | -
3-phosphoshikimate 1-carboxyvinyltransferase | Phosphoenolpyruvate + Shikimate 5-phosphate <-> 5-O-(1-Carboxyvinyl)-3-phosphoshikimate + Phosphate | cytosol | 2.5.1.19 | WP_011938379.1 | -
Chorismate synthase | 5-O-(1-Carboxyvinyl)-3-phosphoshikimate -> Chorismate + Phosphate | cytosol | 4.2.3.5 | WP_011938713.1 | -
Anthranilate synthase | Chorismate + L-Glutamine -> Anthranilate + L-Glutamate + H+ + Pyruvate | cytosol | 4.1.3.27 | WP_011938631.1 and WP_011938632.1 | -
Anthranilate phosphoribosyltransferase | Anthranilate + 5-Phospho-alpha-D-ribose 1-diphosphate -> Diphosphate + N-(5-Phospho-D-ribosyl)anthranilate | cytosol | 2.4.2.18 | WP_011938633.1 | -
Phosphoribosylanthranilate isomerase (irreversible) | N-(5-Phospho-D-ribosyl)anthranilate -> 1-(2-Carboxyphenylamino)-1-deoxy-D-ribulose 5-phosphate | cytosol | 5.3.1.24 | WP_011938636.1 | -
Indole-3-glycerol-phosphate synthase | 1-(2-Carboxyphenylamino)-1-deoxy-D-ribulose 5-phosphate + H+ -> C'-(3-Indolyl)-glycerol 3-phosphate + CO2 + H2O | cytosol | 4.1.1.48 | WP_011938634.1 | -
Tryptophan synthase (indoleglycerol phosphate) | C'-(3-Indolyl)-glycerol 3-phosphate + L-Serine -> Glyceraldehyde 3-phosphate + H2O + L-Tryptophan | cytosol | 4.2.1.20 | (WP_011938635.1 and WP_011940102.1) or (WP_011940102.1 and WP_011940110.1) | -
Tryptophanase (L-tryptophan) | H2O + L-Tryptophan <-> Indole + Ammonium + Pyruvate | cytosol | 4.1.99.1 | - | -
Tryptophan synthase (indole) | Indole + L-Serine -> H2O + L-Tryptophan | cytosol | 4.2.1.20 | WP_011939393.1 | -
Phenylalanine transaminase | 2-Oxoglutarate + L-Phenylalanine <-> L-Glutamate + Phenylpyruvate | cytosol | 2.6.1.9 | WP_011937664.1 or WP_011938592.1 or WP_011939366.1 or WP_011940172.1 or WP_011940430.1 | -
Tyrosine transaminase | 2-Oxoglutarate + L-Tyrosine <-> 3-(4-Hydroxyphenyl)pyruvate + L-Glutamate | cytosol | 2.6.1.1, 2.6.1.5, 2.6.1.57 | WP_011937664.1 or WP_011938592.1 or WP_011939366.1 or WP_011940172.1 or WP_011940430.1 | -
Indolepyruvate ferredoxin oxidoreductase (hydroxyphenylpyvurate) | 3-(4-Hydroxyphenyl)pyruvate + CoA + Ferredoxin (oxidized form 4:2) <-> CO2 + H+ + 4 Hydroxyphenylacetyl CoA C29H42N7O18P3S + Ferredoxin (reduced form 4:2) | cytosol | - | (WP_011939023.1 and WP_011939024.1) or (WP_011939116.1 and WP_011939117.1 and WP_011939118.1 and WP_011939119.1) | -
Indolepyruvate ferredoxin oxidoreductase (phenylpyvurate) | CoA + Phenylpyruvate + Ferredoxin (oxidized form 4:2) <-> CO2 + H+ + Phenylacetyl-CoA + Ferredoxin (reduced form 4:2) | cytosol | - | (WP_011939023.1 and WP_011939024.1) or (WP_011939116.1 and WP_011939117.1 and WP_011939118.1 and WP_011939119.1) | -
Indolepyruvate ferredoxin oxidoreductase | CoA + Indolepyruvate + Ferredoxin (oxidized form 4:2) <-> CO2 + H+ + Ferredoxin (reduced form 4:2) + S-2-(indol-3-yl)acetyl-CoA | cytosol | - | (WP_011939023.1 and WP_011939024.1) or (WP_011939116.1 and WP_011939117.1 and WP_011939118.1 and WP_011939119.1) | -
Chorismate mutase | Chorismate -> Prephenate | cytosol | 5.4.99.5 | WP_011938377.1 or WP_011939353.1 | -
Prephenate dehydrogenase | NAD+ + Prephenate -> 3-(4-Hydroxyphenyl)pyruvate + CO2 + NADH | cytosol | 1.3.1.12 | WP_011938378.1 | -
Prephenate dehydratase | H+ + Prephenate -> CO2 + H2O + Phenylpyruvate | cytosol | 4.2.1.91 | WP_011938377.1 or WP_011939353.1 | -

Genes: WP_011938633.1, WP_011938631.1, WP_011938632.1, WP_011938377.1, WP_011939353.1, WP_011938713.1, WP_011936974.1, WP_011938638.1, WP_011941075.1, WP_011938715.1, WP_011938718.1, WP_011938634.1, WP_011939023.1, WP_011939024.1, WP_011939116.1, WP_011939117.1, WP_011939118.1, WP_011939119.1, WP_011937664.1, WP_011938592.1, WP_011939366.1, WP_011940172.1, WP_011940430.1, WP_011938378.1, WP_011938636.1, WP_011938379.1, WP_011939533.1, WP_011938714.1, WP_011938635.1, WP_011940102.1, WP_011940110.1, WP_011939393.1

Subsystem: Tyrosine, Tryptophan, and Phenylalanine Metabolism